Organism: Manihot esculenta
Source: MapMan bin assignment (MapMan store resource 540)

Genes assigned to this bin (1):
- LOC110618059 (ATP-dependent zinc metalloprotease FTSH 12, chloroplastic)

MapMan bin: Protein translocation > chloroplast > inner envelope TIC translocation system > AAA-ATPase motor complex > FtsH12-FtsHi subcomplex > component FtsH12
Identifier: 23.1.3.4.1.1
Parent bin: Protein translocation > chloroplast > inner envelope TIC translocation system > AAA-ATPase motor complex > FtsH12-FtsHi subcomplex
